# One carbon pool by folate - Oerskovia sp. KBS0722
KEGG pathway oek00670
Organism: Oerskovia sp. KBS0722 (Prokaryotes > Bacteria > Actinomycetota > Oerskovia)
The steps and any description are KEGG's general ones. This genome's genes are matched to them by orthology.
Class: Metabolism > Metabolism of cofactors and vitamins

## Methionine degradation (module M00035, partly present)
1) L-Methionine => S-Adenosyl-L-methionine. Orthophosphate + Diphosphate + S-Adenosyl-L-methionine <=> ATP + L-Methionine + H2O (R00177, EC 2.5.1.6). Catalysed by S-adenosylmethionine synthetase: FFI11_013785.
2) S-Adenosyl-L-methionine => S-Adenosyl-L-homocysteine. Reaction R04858. No gene is listed for this step.
3) S-Adenosyl-L-homocysteine => L-Homocysteine. S-Adenosyl-L-homocysteine + H2O <=> Adenosine + L-Homocysteine (R00192, EC 3.13.2.1). Catalysed by adenosylhomocysteinase: FFI11_017980.
4) L-Serine + L-Homocysteine => L-Cystathionine. L-Serine + L-Homocysteine <=> L-Cystathionine + H2O (R01290, EC 4.2.1.22). Catalysed by cystathionine beta-synthase: FFI11_018570.

## C1-unit interconversion, prokaryotes (module M00140, partly present)
1) Tetrahydrofolate <=> 5,10-Methylenetetrahydrofolate. 5,10-Methylenetetrahydrofolate + Glycine + H2O <=> Tetrahydrofolate + L-Serine (R00945, EC 2.1.2.1). Catalysed by glycine hydroxymethyltransferase: FFI11_009280.
2) 5,10-Methylenetetrahydrofolate <=> 5,10-Methenyltetrahydrofolate. 5,10-Methylenetetrahydrofolate + NADP+ <=> 5,10-Methenyltetrahydrofolate + NADPH (R01220, EC 1.5.1.5). Catalysed by methylenetetrahydrofolate dehydrogenase (NADP+) / methenyltetrahydrofolate cyclohydrolase: FFI11_009285.
3) 5,10-Methenyltetrahydrofolate <=> 10-Formyltetrahydrofolate. 5,10-Methenyltetrahydrofolate + H2O <=> 10-Formyltetrahydrofolate + H+ (R01655, EC 3.5.4.9). Catalysed by methylenetetrahydrofolate dehydrogenase (NADP+) / methenyltetrahydrofolate cyclohydrolase: FFI11_009285.
4) 10-Formyltetrahydrofolate <=> Tetrahydrofolate. Reaction R00943. No gene is listed for this step.

## Further reactions
- 5-Methyltetrahydrofolate <=> Tetrahydrofolate. 5-Methyltetrahydrofolate + L-Homocysteine <=> Tetrahydrofolate + L-Methionine (R00946, EC 2.1.1.13). Catalysed by 5-methyltetrahydrofolate--homocysteine methyltransferase: metH (FFI11_014570).
- Tetrahydrofolate <=> 5,10-Methylenetetrahydrofolate. [Protein]-S8-aminomethyldihydrolipoyllysine + Tetrahydrofolate <=> Dihydrolipoylprotein + 5,10-Methylenetetrahydrofolate + Ammonia (R04125, EC 2.1.2.10). Catalysed by glycine cleavage system T protein (aminomethyltransferase): gcvT (FFI11_003990).
- 5,10-Methylenetetrahydrofolate <=> Dihydrofolate. dUMP + 5,10-Methylenetetrahydrofolate <=> Dihydrofolate + dTMP (R02101, EC 2.1.1.45). Catalysed by thymidylate synthase: FFI11_019210.
- Dihydrofolate <=> Tetrahydrofolate. Tetrahydrofolate + NAD+ <=> Dihydrofolate + NADH + H+ (R00936, EC 1.5.1.3). Catalysed by dihydrofolate reductase: FFI11_019205.
- Dihydrofolate <=> Tetrahydrofolate. Tetrahydrofolate + NADP+ <=> Dihydrofolate + NADPH + H+ (R00939, EC 1.5.1.3). Catalysed by dihydrofolate reductase: FFI11_019205.
- 5,10-Methylenetetrahydrofolate => 5-Methyltetrahydrofolate. 5-Methyltetrahydrofolate + NAD+ <=> 5,10-Methylenetetrahydrofolate + NADH + H+ (R07168, EC 1.5.1.54). Catalysed by methylenetetrahydrofolate reductase (NADH): FFI11_004170.
- 5,10-Methenyltetrahydrofolate => Folinic acid. Folinic acid <=> 5,10-Methenyltetrahydrofolate + H2O (R02300, EC 2.1.2.10). Catalysed by glycine cleavage system T protein (aminomethyltransferase): gcvT.
- Folinic acid => 5,10-Methenyltetrahydrofolate. ATP + Folinic acid + H+ <=> ADP + Orthophosphate + 5,10-Methenyltetrahydrofolate (R02301, EC 6.3.3.2). Catalysed by 5-formyltetrahydrofolate cyclo-ligase: FFI11_019120.
- 5,10-Methenyltetrahydrofolate => Tetrahydrofolate. 5'-Phosphoribosylglycinamide + 5,10-Methenyltetrahydrofolate + H2O <=> 5'-Phosphoribosyl-N-formylglycinamide + Tetrahydrofolate (R04326, EC 2.1.2.2). Catalysed by phosphoribosylglycinamide formyltransferase 1: FFI11_009140.
- 10-Formyltetrahydrofolate => Tetrahydrofolate. 10-Formyltetrahydrofolate + H2O <=> Formate + Tetrahydrofolate (R00944, EC 3.5.1.10). Catalysed by formyltetrahydrofolate deformylase: purU (FFI11_009210).
- 10-Formyltetrahydrofolate <=> Tetrahydrofolate. 10-Formyltetrahydrofolate + 5'-Phosphoribosylglycinamide <=> Tetrahydrofolate + 5'-Phosphoribosyl-N-formylglycinamide (R04325, EC 2.1.2.2). Catalysed by phosphoribosylglycinamide formyltransferase 1: FFI11_009140.
- 10-Formyltetrahydrofolate <=> Tetrahydrofolate. 10-Formyltetrahydrofolate + 1-(5'-Phosphoribosyl)-5-amino-4-imidazolecarboxamide <=> Tetrahydrofolate + 1-(5'-Phosphoribosyl)-5-formamido-4-imidazolecarboxamide (R04560, EC 2.1.2.3). Catalysed by phosphoribosylaminoimidazolecarboxamide formyltransferase / IMP cyclohydrolase: purH (FFI11_009160).
- Folate => Tetrahydrofolate. Tetrahydrofolate + 2 NAD+ <=> Folate + 2 NADH + 2 H+ (R00937, EC 1.5.1.3). Catalysed by dihydrofolate reductase: FFI11_019205.
- Folate => Tetrahydrofolate. Tetrahydrofolate + 2 NADP+ <=> Folate + 2 NADPH + 2 H+ (R00940, EC 1.5.1.3). Catalysed by dihydrofolate reductase: FFI11_019205.
- Folate <=> Dihydrofolate. Dihydrofolate + NAD+ <=> Folate + NADH + H+ (R02235, EC 1.5.1.3). Catalysed by dihydrofolate reductase: FFI11_019205.
- Folate <=> Dihydrofolate. Dihydrofolate + NADP+ <=> Folate + NADPH + H+ (R02236, EC 1.5.1.3). Catalysed by dihydrofolate reductase: FFI11_019205.

## Other genes on the map
- gcvP (FFI11_003985): aminomethyl-transferring glycine dehydrogenase [K00281; EC 1.4.4.2]
- lpdA (FFI11_010025): dihydrolipoyl dehydrogenase [K00382; EC 1.8.1.4]
- lpdA (FFI11_014895): dihydrolipoyl dehydrogenase [K00382; EC 1.8.1.4]
- gcvH (FFI11_003995): glycine cleavage system protein GcvH [K02437]

## Modules complete in this genome
- Glycine cleavage system (M00621)
